L-kynurenine degradation in Runella defluvii

Class: Amino-acid degradation. Proteins placed by automatic annotation (unreviewed entries).

Sub-pathway: L-alanine and anthranilate from L-kynurenine
Step 1 of 1: kynureninase (EC 3.7.1.3). Genes: kynU (FHS57_004325, A0A7W5ZMY5)
  3-hydroxy-L-kynurenine + H2O = 3-hydroxyanthranilate + L-alanine + H(+) [RHEA:25143]
  L-kynurenine + H2O = anthranilate + L-alanine + H(+) [RHEA:16813]
